Pyruvate fermentation in Ligilactobacillus pobuzihii

Class: Fermentation. Proteins placed by automatic annotation (unreviewed entries).

Sub-pathway: formate from pyruvate
Step 1 of 1: formate C-acetyltransferase (EC 2.3.1.54). Genes: IV66_GL000353 (A0A0R2L8B8)
  formate + acetyl-CoA = pyruvate + CoA [RHEA:11844]
